A KEGG organism pathway
Organism: Leopardus geoffroyi (Geoffroy's cat) (Eukaryotes > Animals > Mammals > Carnivora)
Projected from a reference pathway through KEGG orthologs, so not all of it need apply to this organism.

## Interactions and regulation (reference wiring, genes placed by orthology)
CD40LG activates CD40.

## Genes
TNF (123609595): tumor necrosis factor superfamily, member 2 [K03156]
CD40 (123580095): (RefSeq) tumor necrosis factor receptor superfamily member 5 isoform X1 [K03160]
CD40LG (123594961): (RefSeq) CD40 ligand [K03161]
IL3 (123600568): interleukin 3 [K04736]
IL5 (123603474): interleukin 5 [K05428]
IL4 (123600835): interleukin 4 [K05430]
IL9 (123604043): interleukin 9 [K05432]
IL13 (123603484): interleukin 13 [K05435]
IL10 (123586991): interleukin 10 [K05443]
123609888: LOW QUALITY PROTEIN: HLA class II histocompatibility antigen, DP alpha 1 chain [K06752]
FCER1G (123586276): high affinity immunoglobulin epsilon receptor subunit gamma [K07983]
FCER1A (123586087): high affinity immunoglobulin epsilon receptor subunit alpha [K08089]
EPX (123602909): eosinophil peroxidase [K10788; EC 1.11.1.7]

This pathway is Asthma - Leopardus geoffroyi (Geoffroy's cat).
KEGG pathway lgf05310
Class: Human Diseases > Immune disease
